One subsystem of Pitalicum (Penicillium-GEMs), a genome-scale metabolic model of Penicillium italicum: 6 reactions and 6 genes.
The model file names no subsystems; reactions are grouped by the subsystem or pathway that their identifiers have in BiGG, VMH, KEGG or MetaCyc, so a group may be only a fragment of its pathway.

1. no name ENZRXN-20005
   alpha-D-glucopyranose 1-phosphate <=> D-glucopyranose 6-phosphate  (CCO-CYTOSOL)
   Genes: KGO71982.1

2. no name ENZRXN-14244
   H+ + alpha-D-mannose 1-phosphate + GTP => diphosphate + GDP-alpha-D-mannose  (CCO-CYTOSOL)
   Genes: KGO78487.1

3. no name ENZRXN-12136
   alpha-D-glucopyranose 1-phosphate + UTP + H+ <=> diphosphate + UDP-alpha-D-glucose  (CCO-CYTOSOL)
   Genes: KGO77089.1

4. no name ENZRXN-6302
   UDP-alpha-D-glucose <=> UDP-alpha-D-galactose  (CCO-CYTOSOL)
   Genes: KGO78164.1

5. no name ENZRXN-17374
   UDP-alpha-D-glucose + H2O + 2 NAD+ => 3 H+ + 2 NADH + UDP-alpha-D-glucuronate  (CCO-CYTOSOL)
   Genes: KGO68001.1

6. no name ENZRXN-9441
   D-mannopyranose 6-phosphate <=> beta-D-fructofuranose 6-phosphate  (CCO-CYTOSOL)
   Genes: KGO75257.1

Subsystem: colanic acid building blocks biosynthesis